Organism: Glycine max
Source: PlantRegMap
Method: promoter motif matches that lie in conserved elements or pass the FunTFBS conservation filter

Targets with a functional binding site (FunTFBS) (51):
Glyma.01G036300, Glyma.01G172100, Glyma.02G009800, Glyma.02G081800, Glyma.02G148400, Glyma.02G194400, Glyma.02G311900, Glyma.03G264100, Glyma.04G176400, Glyma.06G239300, Glyma.07G099800, Glyma.07G103900, Glyma.07G174900, Glyma.08G044400, Glyma.08G181400, Glyma.09G047800, Glyma.09G091300, Glyma.09G130900, Glyma.09G143700, Glyma.09G179100, Glyma.10G021200, Glyma.10G083100, Glyma.11G044100, Glyma.11G139500, Glyma.12G017900,
Glyma.12G063100, Glyma.12G176100, Glyma.12G209800, Glyma.13G104600, Glyma.13G326200, Glyma.13G331000, Glyma.14G105800, Glyma.15G001800, Glyma.15G030400, Glyma.15G155200, Glyma.15G177900, Glyma.16G167200, Glyma.16G212400, Glyma.17G015800, Glyma.17G057100, Glyma.17G123400, Glyma.17G196300, Glyma.17G217000, Glyma.18G094500, Glyma.18G118400, Glyma.18G238200, Glyma.19G005500, Glyma.19G158700, Glyma.19G247600, Glyma.19G263100,
Glyma.20G053600

Targets with a motif in a conserved element (124):
Glyma.04G214700 Glyma.13G323800 Glyma.08G152500 Glyma.03G082800 Glyma.05G201400 Glyma.08G064400 Glyma.17G229100 Glyma.19G094200 Glyma.17G210200 Glyma.17G009700 Glyma.05G017400 Glyma.16G076700 Glyma.01G088800 Glyma.10G130800 Glyma.18G272100 Glyma.13G013700 Glyma.02G061300 Glyma.10G124500 Glyma.04G229900 Glyma.10G011000 Glyma.01G140100 Glyma.09G162000 Glyma.20G010900 Glyma.13G047400 Glyma.15G006700
Glyma.10G173600 Glyma.02G236400 Glyma.16G145300 Glyma.13G020300 Glyma.13G209100 Glyma.17G052400 Glyma.05G205400 Glyma.03G186400 Glyma.01G174700 Glyma.20G177600 Glyma.14G153800 Glyma.10G213500 Glyma.02G058100 Glyma.18G180400 Glyma.17G201500 Glyma.14G110700 Glyma.13G102000 Glyma.01G128100 Glyma.14G094400 Glyma.18G030200 Glyma.05G176900 Glyma.08G309600 Glyma.15G050900 Glyma.02G204400 Glyma.15G271900
Glyma.06G113900 Glyma.20G163800 Glyma.14G068300 Glyma.16G206900 Glyma.05G195000 Glyma.04G209800 Glyma.18G023000 Glyma.15G014700 Glyma.02G287300 Glyma.U029600 Glyma.14G027600 Glyma.06G141800 Glyma.08G012300 Glyma.17G166200 Glyma.18G054100 Glyma.07G254100 Glyma.03G139600 Glyma.11G060700 Glyma.13G100600 Glyma.17G033000 Glyma.11G108200 Glyma.12G202600 Glyma.05G119700 Glyma.07G067700 Glyma.10G010400
Glyma.13G254800 Glyma.16G147800 Glyma.09G224400 Glyma.01G098200 Glyma.20G188000 Glyma.18G011200 Glyma.16G196400 Glyma.01G167200 Glyma.18G178000 Glyma.16G213300 Glyma.05G026000 Glyma.13G101800 Glyma.01G019300 Glyma.11G209100 Glyma.18G186100 Glyma.11G063800 Glyma.13G308000 Glyma.07G229700 Glyma.08G230300 Glyma.13G309300 Glyma.01G180400 Glyma.07G122800 Glyma.11G065500 Glyma.14G028300 Glyma.02G200800
Glyma.14G040000 Glyma.20G081500 Glyma.01G245700 Glyma.07G270800 Glyma.02G248200 Glyma.18G106500 Glyma.06G218800 Glyma.09G049000 Glyma.12G110100 Glyma.01G150500 Glyma.04G041700 Glyma.15G013400 Glyma.04G171100 Glyma.06G215200 Glyma.16G081500 Glyma.02G271200 Glyma.02G270600 Glyma.13G251500 Glyma.07G218200 Glyma.11G071100 Glyma.20G154500 Glyma.05G094500 Glyma.09G156200 Glyma.07G034500

Regulon: Glyma.19G094100 targets
